Pathway: Toll-like receptor signaling pathway - Kwoniella pini
KEGG pathway kpin04620
Organism: Kwoniella pini (Eukaryotes > Fungi > Basidiomycetes > Tremellomycetes)
Projected from a reference pathway through KEGG orthologs, so not all of it need apply to this organism.
Class: Organismal Systems > Immune system

Specific families of pattern recognition receptors are responsible for detecting microbial pathogens and generating innate immune responses. Toll-like receptors (TLRs) are membrane-bound receptors identified as homologs of Toll in Drosophila. Mammalian TLRs are expressed on innate immune cells, such as macrophages and dendritic cells, and respond to the membrane components of Gram-positive or Gram-negative bacteria. Pathogen recognition by TLRs provokes rapid activation of innate immunity by inducing production of proinflammatory cytokines and upregulation of costimulatory molecules. TLR signaling pathways are separated into two groups: a MyD88-dependent pathway that leads to the production of proinflammatory cytokines with quick activation of NF-{kappa}B and MAPK, and a MyD88-independent pathway associated with the induction of IFN-beta and IFN-inducible genes, and maturation of dendritic cells with slow activation of NF-{kappa}B and MAPK.

[Genes]
* I206_100255 (30169439): (RefSeq) uncharacterized protein [K04392]
* I206_106760 (30175721): (RefSeq) uncharacterized protein [K04392]
* I206_107347 (30174043): (RefSeq) uncharacterized protein [K04371; EC 2.7.11.24]
* I206_107404 (30174099): (RefSeq) mitogen-activated protein kinase CPK1 [K04371; EC 2.7.11.24]
* I206_102515 (30171235): (RefSeq) mitogen-activated protein kinase HOG1 [K04441; EC 2.7.11.24]
